Pathway: Pentose and glucuronate interconversions - Kordia antarctica
KEGG pathway kan00040
Organism: Kordia antarctica (Prokaryotes > Bacteria > Bacteroidota > Kordia)
Projected from a reference pathway through KEGG orthologs, so not all of it need apply to this organism.
Class: Metabolism > Carbohydrate metabolism

Reactions:
* UDP-glucose <=> UDP-glucuronate. UDP-glucose + H2O + 2 NAD+ <=> UDP-glucuronate + 2 NADH + 2 H+ (R00286, EC 1.1.1.22). Catalysed by UDPglucose 6-dehydrogenase: tuaD (IMCC3317_28250).
* 2,5-Dioxopentanoate => 2-Oxoglutarate. 2,5-Dioxopentanoate + NADP+ + H2O <=> 2-Oxoglutarate + NADPH + H+ (R00264, EC 1.2.1.26). Catalysed by 2,5-dioxopentanoate dehydrogenase: IMCC3317_06510.
* 4-Deoxy-L-threo-hex-4-enopyranuronate <=> 5-Dehydro-4-deoxy-D-glucuronate (R13196, EC 4.2.99.25). Catalysed by unsaturated pyranuronate lyase: IMCC3317_38140.
* D-Ribulose 5-phosphate <=> D-Xylulose 5-phosphate (R01529, EC 5.1.3.1). Catalysed by ribulose-phosphate 3-epimerase: rpe (IMCC3317_38770).
